# Fatty acid biosynthesis - Variovorax xiamenensis
KEGG pathway vaw00061
Organism: Variovorax xiamenensis (Prokaryotes > Bacteria > Betaproteobacteria > Variovorax)
Genes are placed on KEGG's reference pathway by orthology. The organism may not use every step.
Only part of this genome's gene assignments is listed here.
Class: Metabolism > Lipid metabolism

[Fatty acid biosynthesis, elongation (module M00083, complete in this genome)]
(1) Acetyl-[acyl-carrier protein] + Malonyl-[acyl-carrier protein] => Acetoacetyl-[acp]. Acetyl-[acyl-carrier protein] + Malonyl-[acyl-carrier protein] <=> Acetoacetyl-[acp] + CO2 + Acyl-carrier protein (R04355, EC 2.3.1.179). Catalysed by 3-oxoacyl-[acyl-carrier-protein] synthase II: fabF (SFB74_08655).
(2) Acetoacetyl-[acp] <=> (3R)-3-Hydroxybutanoyl-[acyl-carrier protein]. (3R)-3-Hydroxybutanoyl-[acyl-carrier protein] + NADP+ <=> Acetoacetyl-[acp] + NADPH + H+ (R04533, EC 1.1.1.100). Catalysed by 3-oxoacyl-[acyl-carrier protein] reductase: SFB74_31480.
(3) (3R)-3-Hydroxybutanoyl-[acyl-carrier protein] <=> But-2-enoyl-[acyl-carrier protein]. Reaction R04428.
(4) But-2-enoyl-[acyl-carrier protein] <=> Butyryl-[acp]. Butyryl-[acp] + NAD+ <=> But-2-enoyl-[acyl-carrier protein] + NADH + H+ (R04429, EC 1.3.1.9). Catalysed by enoyl-[acyl-carrier protein] reductase I: fabI (SFB74_15800); enoyl-[acyl-carrier protein] reductase / trans-2-enoyl-CoA reductase (NAD+): fabV (SFB74_25625). Alternatively: Butyryl-[acp] + NADP+ <=> But-2-enoyl-[acyl-carrier protein] + NADPH + H+ (R04430, EC 1.3.1.10). Catalysed by enoyl-[acyl-carrier protein] reductase I: fabI.
(5) Butyryl-[acp] + Malonyl-[acyl-carrier protein] => 3-Oxohexanoyl-[acp]. Butyryl-[acp] + Malonyl-[acyl-carrier protein] <=> 3-Oxohexanoyl-[acp] + CO2 + Acyl-carrier protein (R04952, EC 2.3.1.179). Catalysed by 3-oxoacyl-[acyl-carrier-protein] synthase II: fabF.
(6) 3-Oxohexanoyl-[acp] <=> (3R)-3-Hydroxyhexanoyl-[acyl-carrier protein]. (3R)-3-Hydroxyhexanoyl-[acyl-carrier protein] + NADP+ <=> 3-Oxohexanoyl-[acp] + NADPH + H+ (R04953, EC 1.1.1.100). Catalysed by 3-oxoacyl-[acyl-carrier protein] reductase: SFB74_31480.
(7) (3R)-3-Hydroxyhexanoyl-[acyl-carrier protein] <=> trans-Hex-2-enoyl-[acp]. Reaction R04954.
(8) trans-Hex-2-enoyl-[acp] <=> Hexanoyl-[acp]. Hexanoyl-[acp] + NAD+ <=> trans-Hex-2-enoyl-[acp] + NADH + H+ (R04955, EC 1.3.1.9). Catalysed by enoyl-[acyl-carrier protein] reductase I: fabI; enoyl-[acyl-carrier protein] reductase / trans-2-enoyl-CoA reductase (NAD+): fabV. Alternatively: Hexanoyl-[acp] + NADP+ <=> trans-Hex-2-enoyl-[acp] + NADPH + H+ (R04956, EC 1.3.1.10). Catalysed by enoyl-[acyl-carrier protein] reductase I: fabI.
(9) Hexanoyl-[acp] + Malonyl-[acyl-carrier protein] => 3-Oxooctanoyl-[acp]. Hexanoyl-[acp] + Malonyl-[acyl-carrier protein] <=> 3-Oxooctanoyl-[acp] + CO2 + Acyl-carrier protein (R04957, EC 2.3.1.179). Catalysed by 3-oxoacyl-[acyl-carrier-protein] synthase II: fabF.
(10) 3-Oxooctanoyl-[acp] <=> (3R)-3-Hydroxyoctanoyl-[acyl-carrier protein]. (3R)-3-Hydroxyoctanoyl-[acyl-carrier protein] + NADP+ <=> 3-Oxooctanoyl-[acp] + NADPH + H+ (R04536, EC 1.1.1.100). Catalysed by 3-oxoacyl-[acyl-carrier protein] reductase: SFB74_31480.
(11) (3R)-3-Hydroxyoctanoyl-[acyl-carrier protein] <=> trans-Oct-2-enoyl-[acp]. Reaction R04537.
(12) trans-Oct-2-enoyl-[acp] <=> Octanoyl-[acp]. Octanoyl-[acp] + NAD+ <=> trans-Oct-2-enoyl-[acp] + NADH + H+ (R04958, EC 1.3.1.9). Catalysed by enoyl-[acyl-carrier protein] reductase I: fabI; enoyl-[acyl-carrier protein] reductase / trans-2-enoyl-CoA reductase (NAD+): fabV. Alternatively: Octanoyl-[acp] + NADP+ <=> trans-Oct-2-enoyl-[acp] + NADPH + H+ (R04959, EC 1.3.1.10). Catalysed by enoyl-[acyl-carrier protein] reductase I: fabI.
(13) Octanoyl-[acp] + Malonyl-[acyl-carrier protein] => 3-Oxodecanoyl-[acp]. Octanoyl-[acp] + Malonyl-[acyl-carrier protein] <=> 3-Oxodecanoyl-[acp] + CO2 + Acyl-carrier protein (R04960, EC 2.3.1.179). Catalysed by 3-oxoacyl-[acyl-carrier-protein] synthase II: fabF.
(14) 3-Oxodecanoyl-[acp] <=> (3R)-3-Hydroxydecanoyl-[acyl-carrier protein]. (3R)-3-Hydroxydecanoyl-[acyl-carrier protein] + NADP+ <=> 3-Oxodecanoyl-[acp] + NADPH (R04534, EC 1.1.1.100). Catalysed by 3-oxoacyl-[acyl-carrier protein] reductase: SFB74_31480.
(15) (3R)-3-Hydroxydecanoyl-[acyl-carrier protein] <=> trans-Dec-2-enoyl-[acp]. Reaction R04535.
(16) trans-Dec-2-enoyl-[acp] <=> Decanoyl-[acp]. Decanoyl-[acp] + NAD+ <=> trans-Dec-2-enoyl-[acp] + NADH + H+ (R04961, EC 1.3.1.9). Catalysed by enoyl-[acyl-carrier protein] reductase I: fabI; enoyl-[acyl-carrier protein] reductase / trans-2-enoyl-CoA reductase (NAD+): fabV. Alternatively: Decanoyl-[acp] + NADP+ <=> trans-Dec-2-enoyl-[acp] + NADPH + H+ (R04962, EC 1.3.1.10). Catalysed by enoyl-[acyl-carrier protein] reductase I: fabI.
(17) Decanoyl-[acp] + Malonyl-[acyl-carrier protein] => 3-Oxododecanoyl-[acp]. Decanoyl-[acp] + Malonyl-[acyl-carrier protein] <=> 3-Oxododecanoyl-[acp] + CO2 + Acyl-carrier protein (R04963, EC 2.3.1.179). Catalysed by 3-oxoacyl-[acyl-carrier-protein] synthase II: fabF.
(18) 3-Oxododecanoyl-[acp] <=> (3R)-3-Hydroxydodecanoyl-[acyl-carrier protein]. (3R)-3-Hydroxydodecanoyl-[acyl-carrier protein] + NADP+ <=> 3-Oxododecanoyl-[acp] + NADPH + H+ (R04964, EC 1.1.1.100). Catalysed by 3-oxoacyl-[acyl-carrier protein] reductase: SFB74_31480.
(19) (3R)-3-Hydroxydodecanoyl-[acyl-carrier protein] <=> trans-Dodec-2-enoyl-[acp]. Reaction R04965.
(20) trans-Dodec-2-enoyl-[acp] <=> Dodecanoyl-[acyl-carrier protein]. Dodecanoyl-[acyl-carrier protein] + NAD+ <=> trans-Dodec-2-enoyl-[acp] + NADH + H+ (R04724, EC 1.3.1.9). Catalysed by enoyl-[acyl-carrier protein] reductase I: fabI; enoyl-[acyl-carrier protein] reductase / trans-2-enoyl-CoA reductase (NAD+): fabV. Alternatively: Dodecanoyl-[acyl-carrier protein] + NADP+ <=> trans-Dodec-2-enoyl-[acp] + NADPH + H+ (R04725, EC 1.3.1.10). Catalysed by enoyl-[acyl-carrier protein] reductase I: fabI.
(21) Dodecanoyl-[acyl-carrier protein] + Malonyl-[acyl-carrier protein] => 3-Oxotetradecanoyl-[acp]. Dodecanoyl-[acyl-carrier protein] + Malonyl-[acyl-carrier protein] <=> 3-Oxotetradecanoyl-[acp] + CO2 + Acyl-carrier protein (R04726, EC 2.3.1.179). Catalysed by 3-oxoacyl-[acyl-carrier-protein] synthase II: fabF.
(22) 3-Oxotetradecanoyl-[acp] <=> (3R)-3-Hydroxytetradecanoyl-[acyl-carrier protein]. (3R)-3-Hydroxytetradecanoyl-[acyl-carrier protein] + NADP+ <=> 3-Oxotetradecanoyl-[acp] + NADPH + H+ (R04566, EC 1.1.1.100). Catalysed by 3-oxoacyl-[acyl-carrier protein] reductase: SFB74_31480.
(23) (3R)-3-Hydroxytetradecanoyl-[acyl-carrier protein] <=> trans-Tetradec-2-enoyl-[acp]. Reaction R04568.
(24) trans-Tetradec-2-enoyl-[acp] <=> Tetradecanoyl-[acp]. Tetradecanoyl-[acp] + NAD+ <=> trans-Tetradec-2-enoyl-[acp] + NADH + H+ (R04966, EC 1.3.1.9). Catalysed by enoyl-[acyl-carrier protein] reductase I: fabI; enoyl-[acyl-carrier protein] reductase / trans-2-enoyl-CoA reductase (NAD+): fabV. Alternatively: Tetradecanoyl-[acp] + NADP+ <=> trans-Tetradec-2-enoyl-[acp] + NADPH + H+ (R04967, EC 1.3.1.10). Catalysed by enoyl-[acyl-carrier protein] reductase I: fabI.
(25) Tetradecanoyl-[acp] + Malonyl-[acyl-carrier protein] => 3-Oxohexadecanoyl-[acp]. Tetradecanoyl-[acp] + Malonyl-[acyl-carrier protein] <=> 3-Oxohexadecanoyl-[acp] + CO2 + Acyl-carrier protein (R04968, EC 2.3.1.179). Catalysed by 3-oxoacyl-[acyl-carrier-protein] synthase II: fabF.
(26) 3-Oxohexadecanoyl-[acp] <=> (3R)-3-Hydroxypalmitoyl-[acyl-carrier protein]. (3R)-3-Hydroxypalmitoyl-[acyl-carrier protein] + NADP+ <=> 3-Oxohexadecanoyl-[acp] + NADPH + H+ (R04543, EC 1.1.1.100). Catalysed by 3-oxoacyl-[acyl-carrier protein] reductase: SFB74_31480.
(27) (3R)-3-Hydroxypalmitoyl-[acyl-carrier protein] <=> trans-Hexadec-2-enoyl-[acp]. Reaction R04544.
(28) trans-Hexadec-2-enoyl-[acp] <=> Hexadecanoyl-[acp]. Hexadecanoyl-[acp] + NAD+ <=> trans-Hexadec-2-enoyl-[acp] + NADH + H+ (R04969, EC 1.3.1.9). Catalysed by enoyl-[acyl-carrier protein] reductase I: fabI; enoyl-[acyl-carrier protein] reductase / trans-2-enoyl-CoA reductase (NAD+): fabV. Alternatively: Hexadecanoyl-[acp] + NADP+ <=> trans-Hexadec-2-enoyl-[acp] + NADPH + H+ (R04970, EC 1.3.1.10). Catalysed by enoyl-[acyl-carrier protein] reductase I: fabI.

[Further reactions]
Acetyl-CoA <=> Malonyl-CoA. ATP + Acetyl-CoA + HCO3- <=> ADP + Orthophosphate + Malonyl-CoA (R00742, EC 6.4.1.2). Catalysed by acetyl-CoA carboxylase carboxyl transferase subunit beta: accD (SFB74_08770).
Hexadecanoic acid => Palmitoyl-CoA. ATP + Hexadecanoic acid + CoA <=> AMP + Palmitoyl-CoA + Diphosphate (R01280, EC 6.2.1.3). Catalysed by long-chain-fatty-acid---CoA ligase: SFB74_08055, SFB74_20540.
Acyl-[acyl-carrier protein] + Malonyl-[acyl-carrier protein] => 3-Oxoacyl-[acyl-carrier protein]. Acyl-[acyl-carrier protein] + Malonyl-[acyl-carrier protein] <=> 3-Oxoacyl-[acyl-carrier protein] + CO2 + Acyl-carrier protein (R02768, EC 2.3.1.179). Catalysed by 3-oxoacyl-[acyl-carrier-protein] synthase II: fabF.
3-Oxoacyl-[acyl-carrier protein] <=> (3R)-3-Hydroxyacyl-[acyl-carrier protein]. (3R)-3-Hydroxyacyl-[acyl-carrier protein] + NADP+ <=> 3-Oxoacyl-[acyl-carrier protein] + NADPH + H+ (R02767, EC 1.1.1.100). Catalysed by 3-oxoacyl-[acyl-carrier protein] reductase: SFB74_31480.
trans-2,3-Dehydroacyl-[acyl-carrier protein] <=> Acyl-[acyl-carrier protein]. Acyl-[acyl-carrier protein] + NAD+ <=> trans-2,3-Dehydroacyl-[acyl-carrier protein] + NADH + H+ (R01403, EC 1.3.1.9). Catalysed by enoyl-[acyl-carrier protein] reductase I: fabI; enoyl-[acyl-carrier protein] reductase / trans-2-enoyl-CoA reductase (NAD+): fabV.
trans-2,3-Dehydroacyl-[acyl-carrier protein] <=> Acyl-[acyl-carrier protein]. Acyl-[acyl-carrier protein] + NADP+ <=> trans-2,3-Dehydroacyl-[acyl-carrier protein] + NADPH + H+ (R01404, EC 1.3.1.10). Catalysed by enoyl-[acyl-carrier protein] reductase I: fabI.
Hexadecanoyl-[acp] + Malonyl-[acyl-carrier protein] => 3-Oxostearoyl-[acp]. Hexadecanoyl-[acp] + Malonyl-[acyl-carrier protein] <=> 3-Oxostearoyl-[acp] + Acyl-carrier protein + CO2 (R07762, EC 2.3.1.179). Catalysed by 3-oxoacyl-[acyl-carrier-protein] synthase II: fabF.
3-Oxostearoyl-[acp] <=> (3R)-3-Hydroxyoctadecanoyl-[acyl-carrier protein]. 3-Oxostearoyl-[acp] + NADPH + H+ <=> (3R)-3-Hydroxyoctadecanoyl-[acyl-carrier protein] + NADP+ (R07763, EC 1.1.1.100). Catalysed by 3-oxoacyl-[acyl-carrier protein] reductase: SFB74_31480.
(2E)-Octadecenoyl-[acp] <=> Octadecanoyl-[acyl-carrier protein]. (2E)-Octadecenoyl-[acp] + NADH + H+ <=> Octadecanoyl-[acyl-carrier protein] + NAD+ (R07765, EC 1.3.1.9). Catalysed by enoyl-[acyl-carrier protein] reductase I: fabI.
Long-chain fatty acid => Long-chain acyl-CoA. ATP + Long-chain fatty acid + CoA <=> AMP + Diphosphate + Long-chain acyl-CoA (R00390, EC 6.2.1.3). Catalysed by long-chain-fatty-acid---CoA ligase: SFB74_08055, SFB74_20540.

[Modules complete in this genome]
beta-Oxidation, acyl-CoA synthesis (M00086)
Fatty acid biosynthesis, elongation (M00083)
